A KEGG organism pathway
Organism: Delftia lacustris (Prokaryotes > Bacteria > Betaproteobacteria > Delftia)
Derived from the reference map by orthology, which does not show that the pathway is active here.

Reaction sequence 1 (genes listed for only part of it)
(1) Phenylacetic acid => Phenylacetyl-CoA. ATP + Phenylacetic acid + CoA <=> AMP + Diphosphate + Phenylacetyl-CoA (R02539, EC 6.2.1.30). Catalysed by phenylacetate-CoA ligase: paaF (I6G47_20595), paaF (I6G47_24875).
(2) Phenylacetyl-CoA => 2-(1,2-Epoxy-1,2-dihydrophenyl)acetyl-CoA. Phenylacetyl-CoA + Oxygen + NADPH + H+ <=> 2-(1,2-Epoxy-1,2-dihydrophenyl)acetyl-CoA + H2O + NADP+ (R09838, EC 1.14.13.149). Catalysed by ring-1,2-phenylacetyl-CoA epoxidase subunit PaaA: paaA (I6G47_20590); ring-1,2-phenylacetyl-CoA epoxidase subunit PaaB: paaB (I6G47_20585); ring-1,2-phenylacetyl-CoA epoxidase subunit PaaC: paaC (I6G47_20580); ring-1,2-phenylacetyl-CoA epoxidase subunit PaaD: paaJ (I6G47_20575); ring-1,2-phenylacetyl-CoA epoxidase subunit PaaE: paaK (I6G47_20570).
(3) 2-(1,2-Epoxy-1,2-dihydrophenyl)acetyl-CoA <=> 2-Oxepin-2(3H)-ylideneacetyl-CoA (R09837, EC 5.3.3.18). Catalysed by 2-(1,2-epoxy-1,2-dihydrophenyl)acetyl-CoA isomerase: I6G47_00040, I6G47_21840, I6G47_22690, I6G47_24865.
(4) 2-Oxepin-2(3H)-ylideneacetyl-CoA => 3-Oxo-5,6-dehydrosuberyl-CoA semialdehyde. Reaction R09836. No gene is listed for this step.
(5) 3-Oxo-5,6-dehydrosuberyl-CoA semialdehyde => 3-Oxo-5,6-dehydrosuberyl-CoA. Reaction R09820. No gene is listed for this step.
(6) 3-Oxo-5,6-dehydrosuberyl-CoA => 5-Carboxy-2-pentenoyl-CoA. 3-Oxo-5,6-dehydrosuberyl-CoA + CoA <=> 5-Carboxy-2-pentenoyl-CoA + Acetyl-CoA (R09839, EC 2.3.1.223). Catalysed by 2-(1,2-epoxy-1,2-dihydrophenyl)acetyl-CoA isomerase: I6G47_00040, I6G47_21840, I6G47_22690, I6G47_24865.
(7) 5-Carboxy-2-pentenoyl-CoA => (3S)-3-Hydroxyadipyl-CoA. 5-Carboxy-2-pentenoyl-CoA + H2O <=> (3S)-3-Hydroxyadipyl-CoA (R06942, EC 4.2.1.17). Catalysed by enoyl-CoA hydratase: I6G47_16995.
(8) (3S)-3-Hydroxyadipyl-CoA => 3-Oxoadipyl-CoA. (3S)-3-Hydroxyadipyl-CoA + NAD+ <=> 3-Oxoadipyl-CoA + NADH + H+ (R06941, EC 1.1.1.157). Catalysed by 3-hydroxybutyryl-CoA dehydrogenase: I6G47_07260, I6G47_18550, I6G47_25765.
(9) 3-Oxoadipyl-CoA => Succinyl-CoA. Reaction R00829. No gene is listed for this step.

Further reactions
* trans-Cinnamate => cis-3-(3-Carboxyethenyl)-3,5-cyclohexadiene-1,2-diol. trans-Cinnamate + Oxygen + NADH + H+ <=> cis-3-(3-Carboxyethenyl)-3,5-cyclohexadiene-1,2-diol + NAD+ (R06783, EC 1.14.12.19). Catalysed by 3-phenylpropionate/trans-cinnamate dioxygenase ferredoxin reductase component: I6G47_12395.
* trans-3-Hydroxycinnamate => trans-2,3-Dihydroxycinnamate. trans-3-Hydroxycinnamate + Oxygen + NADH + H+ <=> trans-2,3-Dihydroxycinnamate + H2O + NAD+ (R06787, EC 1.14.13.127). Catalysed by 3-(3-hydroxy-phenyl)propionate hydroxylase: I6G47_04090, I6G47_24915.
* 3-(3-Hydroxyphenyl)propanoic acid => 3-(2,3-Dihydroxyphenyl)propanoate. 3-(3-Hydroxyphenyl)propanoic acid + Oxygen + NADH + H+ <=> 3-(2,3-Dihydroxyphenyl)propanoate + H2O + NAD+ (R06786, EC 1.14.13.127). Catalysed by 3-(3-hydroxy-phenyl)propionate hydroxylase: I6G47_04090, I6G47_24915.
* Phenylpropanoate => cis-3-(Carboxy-ethyl)-3,5-cyclo-hexadiene-1,2-diol. Phenylpropanoate + Oxygen + NADH + H+ <=> cis-3-(Carboxy-ethyl)-3,5-cyclo-hexadiene-1,2-diol + NAD+ (R06782, EC 1.14.12.19). Catalysed by 3-phenylpropionate/trans-cinnamate dioxygenase ferredoxin reductase component: I6G47_12395.
* Phenylacetyl-CoA => Phenylacetic acid. Phenylacetyl-CoA + H2O <=> Phenylacetic acid + CoA (R09840, EC 3.1.2.-). Catalysed by acyl-CoA thioesterase: paaI (I6G47_24870).
* Phenylpyruvate <=> L-Phenylalanine. L-Phenylalanine + 2-Oxoglutarate <=> Phenylpyruvate + L-Glutamate (R00694, EC 2.6.1.1, 2.6.1.57, 2.6.1.9). Catalysed by aspartate aminotransferase: I6G47_26760; histidinol-phosphate aminotransferase: I6G47_10210, I6G47_22475, I6G47_28155; aromatic-amino-acid transaminase: I6G47_04120, I6G47_13690.
* D-Phenylalanine => Phenylpyruvate. D-Phenylalanine + H2O + Quinone <=> Phenylpyruvate + Ammonia + Hydroquinone (R01374, EC 1.4.5.1). Catalysed by D-amino-acid dehydrogenase: I6G47_07845, I6G47_22025, I6G47_24665, I6G47_31330.
* Phenylpyruvate => 2-Hydroxyphenylacetate. Phenylpyruvate + Oxygen <=> 2-Hydroxyphenylacetate + CO2 (R01372, EC 1.13.11.27). Catalysed by 4-hydroxyphenylpyruvate dioxygenase: hppD (I6G47_00165), I6G47_02145.
* Phenylacetaldehyde <=> Phenylacetic acid. Phenylacetaldehyde + NAD+ + H2O <=> Phenylacetic acid + NADH + H+ (R02536, EC 1.2.1.39). Catalysed by phenylacetaldehyde dehydrogenase: I6G47_06910.
* 2-Phenylacetamide => Phenylacetic acid. 2-Phenylacetamide + H2O <=> Phenylacetic acid + Ammonia (R02540, EC 3.5.1.4). Catalysed by amidase: I6G47_05915, I6G47_10040, I6G47_29370.
* L-Phenylalanine => L-Tyrosine. Tetrahydrobiopterin + L-Phenylalanine + Oxygen <=> Dihydrobiopterin + L-Tyrosine + H2O (R01795, EC 1.14.16.1). Catalysed by phenylalanine-4-hydroxylase: I6G47_18205.

This pathway is Phenylalanine metabolism - Delftia lacustris.
KEGG pathway dla00360
Class: Metabolism > Amino acid metabolism
